Cell cycle organisation > mitosis and meiosis > sister chromatid separation > cohesin establishment > cohesin cofactor (PDS5)
Miscanthus sinensis, MapMan bin assignment (PLAZA 5.0)

Identifier: 13.3.4.3.2
Parent bin: Cell cycle organisation > mitosis and meiosis > sister chromatid separation > cohesin establishment

Genes assigned to this bin (8):
Misin05G366200, Misin06G338400, Misin07G404500, Misin08G198200, Misin11G132300, Misin12G139300, Misin15G017500, Misin19G125700
